Pathway: Terpenoid backbone biosynthesis - Candidatus Izimoplasma sp. HR1
KEGG pathway mbj00900
Organism: Candidatus Izimoplasma sp. HR1 (Prokaryotes > Bacteria > Mycoplasmatota > Izemoplasma)
The steps and any description are KEGG's general ones. This genome's genes are matched to them by orthology.
Class: Metabolism > Metabolism of terpenoids and polyketides

## C5 isoprenoid biosynthesis, non-mevalonate pathway (module M00096, partly present)
Step 1: D-Glyceraldehyde 3-phosphate + Pyruvate <=> 1-Deoxy-D-xylulose 5-phosphate. Pyruvate + D-Glyceraldehyde 3-phosphate <=> 1-Deoxy-D-xylulose 5-phosphate + CO2 (R05636, EC 2.2.1.7). Catalysed by 1-deoxy-D-xylulose-5-phosphate synthase: dxs_2 (KQ51_01455).
Step 2: 1-Deoxy-D-xylulose 5-phosphate => 2-C-Methyl-D-erythritol 4-phosphate. 2-C-Methyl-D-erythritol 4-phosphate + NADP+ <=> 1-Deoxy-D-xylulose 5-phosphate + NADPH + H+ (R05688, EC 1.1.1.267). Catalysed by 1-deoxy-D-xylulose-5-phosphate reductoisomerase: dxr (KQ51_00008).
Step 3: 2-C-Methyl-D-erythritol 4-phosphate => 4-(Cytidine 5'-diphospho)-2-C-methyl-D-erythritol. 2-C-Methyl-D-erythritol 4-phosphate + CTP <=> 4-(Cytidine 5'-diphospho)-2-C-methyl-D-erythritol + Diphosphate (R05633, EC 2.7.7.60). Catalysed by 2-C-methyl-D-erythritol 4-phosphate cytidylyltransferase: ispD (KQ51_00429).
Step 4: 4-(Cytidine 5'-diphospho)-2-C-methyl-D-erythritol => 2-Phospho-4-(cytidine 5'-diphospho)-2-C-methyl-D-erythritol. 4-(Cytidine 5'-diphospho)-2-C-methyl-D-erythritol + ATP <=> 2-Phospho-4-(cytidine 5'-diphospho)-2-C-methyl-D-erythritol + ADP (R05634, EC 2.7.1.148). Catalysed by 4-diphosphocytidyl-2-C-methyl-D-erythritol kinase: ispE (KQ51_00374).
Step 5: 2-Phospho-4-(cytidine 5'-diphospho)-2-C-methyl-D-erythritol => 2-C-Methyl-D-erythritol 2,4-cyclodiphosphate. 2-Phospho-4-(cytidine 5'-diphospho)-2-C-methyl-D-erythritol <=> 2-C-Methyl-D-erythritol 2,4-cyclodiphosphate + CMP (R05637, EC 4.6.1.12). Catalysed by 2-C-methyl-D-erythritol 2,4-cyclodiphosphate synthase: ispF (KQ51_00430).
Step 6: 2-C-Methyl-D-erythritol 2,4-cyclodiphosphate => 1-Hydroxy-2-methyl-2-butenyl 4-diphosphate. 2-C-Methyl-D-erythritol 2,4-cyclodiphosphate + 2 Reduced ferredoxin <=> 1-Hydroxy-2-methyl-2-butenyl 4-diphosphate + H2O + 2 Oxidized ferredoxin (R08689, EC 1.17.7.1). Catalysed by (E)-4-hydroxy-3-methylbut-2-enyl-diphosphate synthase: ispG (KQ51_01112). Alternatively: 1-Hydroxy-2-methyl-2-butenyl 4-diphosphate + H2O + Oxidized flavodoxin <=> 2-C-Methyl-D-erythritol 2,4-cyclodiphosphate + Reduced flavodoxin (R10859, EC 1.17.7.3). Catalysed by (E)-4-hydroxy-3-methylbut-2-enyl-diphosphate synthase: ispG.
Step 7: 1-Hydroxy-2-methyl-2-butenyl 4-diphosphate => Isopentenyl diphosphate. 1-Hydroxy-2-methyl-2-butenyl 4-diphosphate + 2 Reduced ferredoxin + 2 H+ <=> Isopentenyl diphosphate + 2 Oxidized ferredoxin + H2O (R05884, EC 1.17.7.4). Catalysed by 4-hydroxy-3-methylbut-2-en-1-yl diphosphate reductase: ispH (KQ51_01450).
Step 8: Isopentenyl diphosphate <=> Dimethylallyl diphosphate. Reaction R01123. No gene is listed for this step.

## Further reactions
- Acetyl-CoA <=> Acetoacetyl-CoA. 2 Acetyl-CoA <=> CoA + Acetoacetyl-CoA (R00238, EC 2.3.1.9). Catalysed by acetyl-CoA C-acetyltransferase: thlA (KQ51_01049).
- 1-Hydroxy-2-methyl-2-butenyl 4-diphosphate => Dimethylallyl diphosphate. Dimethylallyl diphosphate + 2 Oxidized ferredoxin + H2O <=> 1-Hydroxy-2-methyl-2-butenyl 4-diphosphate + 2 Reduced ferredoxin + 2 H+ (R08210, EC 1.17.7.4). Catalysed by 4-hydroxy-3-methylbut-2-en-1-yl diphosphate reductase: ispH.
- trans,trans-Farnesyl diphosphate => di-trans,poly-cis-Undecaprenyl diphosphate. trans,trans-Farnesyl diphosphate + 8 Isopentenyl diphosphate <=> di-trans,poly-cis-Undecaprenyl diphosphate + 8 Diphosphate (R06447, EC 2.5.1.31). Catalysed by undecaprenyl diphosphate synthase: uppS (KQ51_00010).
- S-Farnesyl protein => Protein C-terminal S-farnesyl-L-cysteine. S-Farnesyl protein + H2O <=> Protein C-terminal S-farnesyl-L-cysteine + Peptide (R09845, EC 3.4.24.84). Catalysed by STE24 endopeptidase: htpX (KQ51_00566).
